Chlorella Ohadii GEM (fayazsoleymani/c_ohadii_GEM): incomplete reductive TCA cycle
Organism: Chlorella ohadii
5 reactions and 11 genes.

1. pyruvate carboxylase (PYRUVATE-CARBOXYLASE-RXN), EC 6.4.1.1
   ATP + hydrogencarbonate + pyruvate -> ADP + oxaloacetate + H+ + phosphate  (mitochondrion)
   Genes: KAI7839092.1 or KAI7839093.1

2. pyruvate:ferredoxin oxidoreductase;pyruvate synthase;pyruvate-ferredoxin oxidoreductase;pyruvate ferredoxin oxidoreductase (PYRUFLAVREDUCT-RXN), EC 1.2.7.1
   coenzyme A + pyruvate + 2 Oxidized-ferredoxins -> acetyl-CoA + CO2 + H+ + 2 Reduced-ferredoxins  (cytoplasm)
   Genes: KAI7839640.1

3. succinyl-CoA synthetase;succinyl-CoA ligase;succinate-CoA ligase;succinyl-CoA synthetase (ADP-forming);Succinyl-CoA ligase (SUCCCOASYN-RXN), EC 6.2.1.5
   ATP + coenzyme A + succinate -> ADP + phosphate + succinyl-CoA  (mitochondrion)
   Genes: KAI7836378.1 and KAI7836379.1 and KAI7839672.1

4. fumarase;fumarase B;fumarate hydratase;fumarase C;fumarase A (FUMHYDR-RXN), EC 4.2.1.2
   H2O + fumarate -> (S)-malate  (mitochondrion)
   Genes: KAI7836418.1

5. malate dehydrogenase;malate dehydrogenase (NAD-linked);malate dehydrogenase (NAD) (MALATE-DEH-RXN), EC 1.1.1.37
   (S)-malate + NAD+ -> oxaloacetate + H+ + NADH  (mitochondrion)
   Genes: (KAI7836254.1 and KAI7845353.1) or KAI7836927.1 or KAI7845195.1